Ethanolamine degradation in Mycobacterium paraffinicum

Class: Amine and polyamine degradation. Proteins placed by automatic annotation (unreviewed entries).

Member: ethanolamine ammonia-lyase (EC 4.3.1.7). Genes: eutB (BRW65_10835, A0A1Q4HVY3)
  ethanolamine = acetaldehyde + NH4(+) [RHEA:15313]
